Molybdopterin biosynthesis in Tepidicaulis marinus

Class: Cofactor biosynthesis. Proteins placed by automatic annotation (unreviewed entries).

Member: molybdopterin synthase (EC 2.8.1.12). Genes: M2A_2465 (A0A081BD48)
  2 [molybdopterin-synthase sulfur-carrier protein]-C-terminal-Gly-aminoethanethioate + cyclic pyranopterin phosphate + H2O = molybdopterin + 2 [molybdopterin-synthase sulfur-carrier protein]-C-terminal Gly-Gly + 2 H(+) [RHEA:26333]
Member: molybdopterin molybdotransferase (EC 2.10.1.1). Genes: M2A_1021 (A0A081B904)
  adenylyl-molybdopterin + molybdate = Mo-molybdopterin + AMP + H(+) [RHEA:35047]
Member: GTP 3',8-cyclase (EC 4.1.99.22). Genes: moaA (M2A_2501, A0A081BD84)
  GTP + AH2 + S-adenosyl-L-methionine = (8S)-3',8-cyclo-7,8-dihydroguanosine 5'-triphosphate + 5'-deoxyadenosine + L-methionine + A + H(+) [RHEA:49576]
Member: cyclic pyranopterin monophosphate synthase (EC 4.6.1.17). Genes: moaC (M2A_1020, A0A081B903)
  (8S)-3',8-cyclo-7,8-dihydroguanosine 5'-triphosphate = cyclic pyranopterin phosphate + diphosphate [RHEA:49580]
Other members. Genes: M2A_1551 (A0A081BAI4)
